# Protein processing in endoplasmic reticulum - Clavelina lepadiformis (light-bulb sea squirt)
KEGG pathway clep04141
Organism: Clavelina lepadiformis (light-bulb sea squirt) (Eukaryotes > Animals > other Chordates > Tunicates)
Derived from the reference map by orthology, which does not show that the pathway is active here.
Only part of this genome's gene assignments is listed here.
Class: Genetic Information Processing > Folding, sorting and degradation

Interactions and regulation (reference wiring, genes placed by orthology)
* Key: -> activation, -| inhibition, => induced expression, =| repressed expression, --- binding, -+- dissociation, ..> indirect effect, -/- lost interaction, ... state change.
* 143447536 [SEC31] --- 143462530 [SEC23]/143444208 [SEC24]; 143464259 [SAR1]
* 143450463 [PREB] -> 143464259 [SAR1]
* 143460840 [BCAP31] --- the complex of 143452036 [SSR1]/143446917 [SSR2]/143450382 [SSR4] + 143459205 [SEC61A]/143469197 [SEC61B]/143463277 [SEC61G]
* 143460120 [SVIP] -| 143452394 [UBXN6]/143449163 [NSFL1C]; 143452674 [NPLOC4]
* 143460120 [SVIP] --- 143459312 [VCP]
* 143452394 [UBXN6]/143449163 [NSFL1C] --- 143459312 [VCP]
* 143452674 [NPLOC4] --- 143459312 [VCP]; 143470358 [UFD1]
* 143459749 [EIF2AK3] -> 143446901 [EIF2S1] (phosphorylation)
* 143469288 [MAP2K7] -> 143448257 [JNK]

Genes
* 143459288: mannosyl-oligosaccharide glucosidase [K01228; EC 3.2.1.106]
* 143465676: mannosyl-oligosaccharide alpha-1,2-mannosidase [K01230; EC 3.2.1.113]
* 143462245: apoptosis regulator Bcl-2 [K02161]
* 143471251: S-phase kinase-associated protein 1 [K03094]
* 143446901: translation initiation factor 2 subunit 1 [K03237]
* 143458915: heat shock cognate 71 kDa protein-like [K03283]
* 143464703: heat shock cognate 71 kDa protein-like [K03283]
* 143465798: cullin 1 [K03347]
* 143447052: E3 ubiquitin-protein ligase RBX1 [K03868; EC 2.3.2.32]
* 143469288: mitogen-activated protein kinase kinase 7 [K04431; EC 2.7.12.2]
* 143448257: mitogen-activated protein kinase 8/9/10 (c-Jun N-terminal kinase) [K04440; EC 2.7.11.24]
* 143445653: ubiquilin [K04523]
* 143445502: ubiquitin-conjugating enzyme E2 J2 [K04554; EC 2.3.2.23]
* 143450382: translocon-associated protein subunit delta [K04571]
* 143445552: mannosyl-oligosaccharide alpha-1,3-glucosidase [K05546; EC 3.2.1.207]
* 143470463: ubiquitin-conjugating enzyme E2-17 kDa-like isoform X1 [K06689; EC 2.3.2.23]
* 143463277: protein transport protein SEC61 subunit gamma and related proteins [K07342]
* 143447543: S2P endopeptidase [K07765; EC 3.4.24.85]
* 143464259: GTP-binding protein SAR1 [K07953; EC 3.6.5.-]
* 143462639: protein disulfide-isomerase A3 [K08056; EC 5.3.4.1]
* 143460089: calreticulin [K08057]
* 143461839: membrane-bound transcription factor site-1 protease [K08653; EC 3.4.21.112]
* 143451887: serine/threonine-protein kinase/endoribonuclease IRE1 [K08852; EC 2.7.11.1, 3.1.26.-]
* 143459749: eukaryotic translation initiation factor 2-alpha kinase 3 [K08860; EC 2.7.11.1]
* 143469197: protein transport protein SEC61 subunit beta [K09481]
* 143448930: heat shock protein 90kDa beta [K09487]
* 143460189: DnaJ homolog subfamily A member 2 [K09503]
* 143465627: DnaJ homolog subfamily B member 2 [K09508]
* 143468307: DnaJ homolog subfamily B member 11 [K09517]
* 143471434: DnaJ homolog subfamily C member 1 [K09521]
* 143448823: DnaJ homolog subfamily C member 3 [K09523]
* 143454599: DnaJ homolog subfamily C member 5 [K09525]
* 143468825: DnaJ homolog subfamily C member 10 [K09530; EC 1.8.4.-]
* 143453205: translocation protein SEC63 [K09540]
* 143452252: BCL2-associated athanogene 1 [K09555]
* 143453261: STIP1 homology and U-box containing protein 1 [K09561; EC 2.3.2.27]
* 143448921: hsp70-interacting protein [K09562]
* 143446317: protein disulfide-isomerase A4 [K09582; EC 5.3.4.1]
* 143446893: protein disulfide-isomerase A6 [K09584; EC 5.3.4.1]
* 143465895: lectin, mannose-binding 1 [K10080]
* 143460853: lectin, mannose-binding 2 [K10082]
* 143450252: ER degradation enhancer, mannosidase alpha-like 1 [K10084]
* 143446918: ER degradation enhancer, mannosidase alpha-like 2 [K10085]
* 143468703: ER degradation enhancer, mannosidase alpha-like 3 [K10086]
* 143448776: ubiquitin-conjugating enzyme E2 G1 [K10575; EC 2.3.2.23]
* 143458656: ubiquitin-conjugating enzyme E2 J1 [K10578; EC 2.3.2.23]
* 143448631: ubiquitin conjugation factor E4 B [K10597; EC 2.3.2.27]
* 143463293: E3 ubiquitin-protein ligase synoviolin [K10601; EC 2.3.2.27]
* 143448816: E3 ubiquitin-protein ligase AMFR [K10636; EC 2.3.2.36]
* 143464153: E3 ubiquitin-protein ligase MARCH6 [K10661; EC 2.3.2.27]
* 143445568: E3 ubiquitin-protein ligase RNF5/185 [K10666; EC 2.3.2.27]
* 143459298: UV excision repair protein RAD23 [K10839]
* 143459205: protein transport protein SEC61 subunit alpha [K10956]
* 143453262: Derlin-1 [K11519]
* 143448777: UDP-glucose:glycoprotein glucosyltransferase [K11718; EC 2.4.1.-]
* 143464612: translocation protein SEC62 [K12275]
* 143459335: dolichyl-diphosphooligosaccharide---protein glycosyltransferase subunit 1 (ribophorin I) [K12666]
* 143451281: dolichyl-diphosphooligosaccharide---protein glycosyltransferase subunit 2 (ribophorin II) [K12667]
* 143453228: dolichyl-diphosphooligosaccharide---protein glycosyltransferase subunit DAD1/OST2 [K12668]
* 143462938: dolichyl-diphosphooligosaccharide---protein glycosyltransferase subunit DDOST/WBP1 [K12670]
* 143452036: translocon-associated protein subunit alpha [K13249]
* 143446917: translocon-associated protein subunit beta [K13250]
* 143459312: transitional endoplasmic reticulum ATPase [K13525]
* 143449534: ubiquitin thioesterase OTU1 [K13719; EC 3.1.2.-]
* 143447588: thioredoxin domain-containing protein 5 [K13984; EC 5.3.4.1]
* 143446231: Derlin-2/3 [K13989]
* 143461964: ribosome-binding protein 1 [K14000]
* 143460931: nucleotide exchange factor SIL1 [K14001]
* 143450463: prolactin regulatory element-binding protein [K14003]
* 143447536: protein transport protein SEC31 [K14005]
* 143462530: protein transport protein SEC23 [K14006]
* 143444208: protein transport protein Sec24A-like isoform X1 [K14007]
* 143464416: endoplasmic reticulum lectin 1 [K14008]
* 143460840: B-cell receptor-associated protein 31 [K14009]
* 143455147: translocating chain-associated membrane protein 1 [K14010]
* 143452394: UBX domain-containing protein 6 [K14011]
* 143449163: UBX domain-containing protein 1 [K14012]
* 143460120: small VCP/p97-interacting protein [K14014]
* 143452674: nuclear protein localization protein 4 [K14015]
* 143470358: ubiquitin fusion degradation protein 1 [K14016]
* 143462778: wolfamin [K14020]
* 143445591: selenoprotein S [K14025]
* 143470133: SEL1 protein [K14026]
* 143444339: dolichyl-diphosphooligosaccharide---protein glycosyltransferase subunit MAGT1/TUSC3 [K19478]
* 143468653: endoplasmic reticulum Man9GlcNAc2 1,2-alpha-mannosidase [K23741; EC 3.2.1.209]
* 143470963: oligosaccharyltransferase complex subunit OSTC [K26501]
